A KEGG organism pathway
Organism: Coregonus clupeaformis (lake whitefish) (Eukaryotes > Animals > Fishes > other Teleostei)
Derived from the reference map by orthology, which does not show that the pathway is active here.

## Genes
* 121537714: heat shock 70 kDa protein [K03283]
* 121550344: heat shock 70 kDa protein-like [K03283]
* 121556974: heat shock cognate 71 kDa protein [K03283]
* 121559318: heat shock cognate 70 kDa protein [K03283]
* 121567997: heat shock cognate 70 kDa protein [K03283]
* 121569587: heat shock 70 kDa protein [K03283]
* 121573955: heat shock cognate 70 kDa protein [K03283]
* 121573958: heat shock cognate 70 kDa protein-like [K03283]
* 121579300: heat shock cognate 70 kDa protein [K03283]
* 121579301: heat shock cognate 70 kDa protein-like [K03283]
* 121586107: heat shock cognate 71 kDa protein [K03283]
* ppie (121538779): peptidyl-prolyl isomerase E (cyclophilin E) [K09564; EC 5.2.1.8]
* 121545010: peptidyl-prolyl isomerase E (cyclophilin E) [K09564; EC 5.2.1.8]
* ppih (121538223): peptidyl-prolyl isomerase H (cyclophilin H) [K09567; EC 5.2.1.8]
* 121532526: pre-mRNA-processing factor 19 [K10599; EC 2.3.2.27]
* 121535774: pre-mRNA-processing factor 19 [K10599; EC 2.3.2.27]
* 121546680: pre-mRNA-processing factor 19 [K10599; EC 2.3.2.27]
* snrpb (121577975): small nuclear ribonucleoprotein-associated proteins B and B' [K11086]
* 121541147: small nuclear ribonucleoprotein Sm D3 [K11088]
* 121551228: small nuclear ribonucleoprotein Sm D3-like [K11088]
* 121583338: small nuclear ribonucleoprotein Sm D3 [K11088]
* 121584729: small nuclear ribonucleoprotein Sm D3 [K11088]
* snrpa1 (121548353): U2 small nuclear ribonucleoprotein A' [K11092]
* 121575327: small nuclear ribonucleoprotein E [K11097]
* 121577682: small nuclear ribonucleoprotein E [K11097]
* 121531602: small nuclear ribonucleoprotein F [K11098]
* 121577380: small nuclear ribonucleoprotein F [K11098]
* 121579009: small nuclear ribonucleoprotein F [K11098]
* 123481814: small nuclear ribonucleoprotein F [K11098]
* 121537696: small nuclear ribonucleoprotein G [K11099]
* snrpg (121546114): small nuclear ribonucleoprotein G [K11099]
* lsm2 (121537630): smx5 [K12621]
* 121575772: LOW QUALITY PROTEIN: U6 snRNA-associated Sm-like protein LSm3 [K12622]
* 121578598: U6 snRNA-associated Sm-like protein LSm3 [K12622]
* 121532748: LOW QUALITY PROTEIN: U6 snRNA-associated Sm-like protein LSm4 [K12623]
* lsm4 (123491972): U6 snRNA-associated Sm-like protein LSm4 isoform X1 [K12623]
* 121549740: U6 snRNA-associated Sm-like protein LSm5 [K12624]
* 121569400: U6 snRNA-associated Sm-like protein LSm5 [K12624]
* lsm6 (121536008): U6 snRNA-associated Sm-like protein LSm6 [K12625]
* 121535408: U6 snRNA-associated Sm-like protein LSm7 [K12626]
* 121549612: U6 snRNA-associated Sm-like protein LSm7 [K12626]
* 121549699: U6 snRNA-associated Sm-like protein LSm7 [K12626]
* 121557525: U6 snRNA-associated Sm-like protein LSm7 [K12626]
* 121558765: U6 snRNA-associated Sm-like protein LSm7 [K12626]
* 121581275: U6 snRNA-associated Sm-like protein LSm7 [K12626]
* 121568419: U6 snRNA-associated Sm-like protein LSm8 [K12627]
* 123485030: U6 snRNA-associated Sm-like protein LSm8 [K12627]
* prpf4 (121541573): U4/U6 small nuclear ribonucleoprotein PRP4 [K12662]
* 121582630: U4/U6 small nuclear ribonucleoprotein PRP4 [K12662]
* ppil1 (121575883): peptidyl-prolyl cis-trans isomerase-like 1 [K12733; EC 5.2.1.8]
* 121578657: peptidyl-prolyl cis-trans isomerase-like 1 [K12733; EC 5.2.1.8]
* 121536764: heterogeneous nuclear ribonucleoprotein A3-like isoform X1 [K12741]
* 121537924: heterogeneous nuclear ribonucleoprotein A1 isoform X1 [K12741]
* 121545825: heterogeneous nuclear ribonucleoprotein A1 isoform X1 [K12741]
* 121555132: heterogeneous nuclear ribonucleoprotein A3-like [K12741]
* 121575174: heterogeneous nuclear ribonucleoprotein A1 isoform X1 [K12741]
* 121577539: heterogeneous nuclear ribonucleoprotein A1 isoform X1 [K12741]
* 121574111: probable ATP-dependent RNA helicase DDX46 isoform X1 [K12811; EC 5.6.2.7]
* 121572239: spliceosome RNA helicase DDX39B [K12812; EC 5.6.2.7]
* dhx16 (121553744): pre-mRNA-splicing factor ATP-dependent RNA helicase DHX16 [K12813; EC 5.6.2.6]
* 121552310: pre-mRNA-processing factor 17 [K12816]
* prpf18 (121531976): pre-mRNA-splicing factor 18 [K12817]
* slu7 (121530903): pre-mRNA-processing factor SLU7 [K12819]
* 121554164: pre-mRNA-splicing factor ATP-dependent RNA helicase DHX15 isoform X1 [K12820; EC 5.6.2.6]
* 121572301: pre-mRNA-splicing factor ATP-dependent RNA helicase DHX15 [K12820; EC 5.6.2.6]
* 121536680: pre-mRNA-processing factor 40 homolog A-like isoform X1 [K12821]
* 121544541: RNA-binding protein 25 isoform X1 [K12822]
* 121568981: probable ATP-dependent RNA helicase DDX5 isoform X1 [K12823; EC 5.6.2.7]
* 121550529: splicing factor 3A subunit 1 [K12825]
* sf3a1 (121584766): splicing factor 3A subunit 1 [K12825]
* sf3b6 (121549236): pre-mRNA branch site protein p14 [K12833]
* 121552714: pre-mRNA branch site protein p14 [K12833]
* prpf31 (121542900): U4/U6 small nuclear ribonucleoprotein PRP31 [K12844]
* 121551391: NHP2-like protein 1 [K12845]
* snrnp27 (121530654): U4/U6.U5 tri-snRNP-associated protein 3 [K12846]
* 121585024: U4/U6.U5 tri-snRNP-associated protein 3 [K12846]
* usp39 (121530949): U4/U6.U5 tri-snRNP-associated protein 2 [K12847]
* zmat2 (121579170): U4/U6.U5 tri-snRNP component SNU23 [K12848]
* prpf38a (121532845): pre-mRNA-splicing factor 38A [K12849]
* 121540431: pre-mRNA-splicing factor 38A [K12849]
* prpf6 (121545316): pre-mRNA-processing factor 6 [K12855]
* 121573019: Prp8 binding protein [K12857]
* snrnp40 (121586615): Prp8 binding protein [K12857]
* ddx23 (121538100): ATP-dependent RNA helicase DDX23/PRP28 [K12858; EC 5.6.2.7]
* 121571962: thioredoxin-like protein 4A [K12859]
* 121571965: thioredoxin-like protein 4A [K12859]
* cdc5l (121544812): pre-mRNA-splicing factor CDC5/CEF1 [K12860]
* 121559871: pre-mRNA-splicing factor CDC5/CEF1 [K12860]
* plrg1 (121558816): pleiotropic regulator 1 [K12862]
* 123486984: pleiotropic regulator 1 [K12862]
* 121579986: protein CWC15 homolog [K12863]
* 121538090: polyglutamine-binding protein 1 isoform X1 [K12865]
* 121545670: polyglutamine-binding protein 1-like [K12865]
* wbp11 (121568990): WW domain-binding protein 11 [K12866]
* 121550486: pre-mRNA-splicing factor SYF1-like isoform X1 [K12867]
* 121569756: pre-mRNA-splicing factor SYF1 [K12867]
* 121539192: pre-mRNA-splicing factor SYF2 [K12868]
* syf2 (121545001): pre-mRNA-splicing factor SYF2 [K12868]
* isy1 (121560315): pre-mRNA-splicing factor ISY1 [K12870]
* ccdc12 (121542608): coiled-coil domain-containing protein 12 [K12871]
* 121556913: coiled-coil domain-containing protein 12 [K12871]
* 123487965: protein BUD31 homolog [K12873]
* aqr (121539454): intron-binding protein aquarius [K12874]
* 121544769: intron-binding protein aquarius [K12874]
* 121572620: apoptotic chromatin condensation inducer in the nucleus isoform X1 [K12875]
* acin1a (121581128): apoptotic chromatin condensation inducer in the nucleus [K12875]
* 123482967: apoptotic chromatin condensation inducer in the nucleus-like isoform X1 [K12875]
* rbm8a (121563344): RNA-binding protein 8A isoform X1 [K12876]
* 121533850: protein mago nashi homolog [K12877]
* 121539934: protein mago nashi homolog [K12877]
* 121535369: THO complex subunit 1-like [K12878]
* thoc1 (121581057): THO complex subunit 1 [K12878]
* 121573658: THO complex subunit 2 [K12879]
* 121579995: THO complex subunit 2 [K12879]
* 121536333: THO complex subunit 3 [K12880]
* 121545658: THO complex subunit 3 isoform X1 [K12880]
* alyref (121551089): THO complex subunit 4 [K12881]
* 121585147: THO complex subunit 4 isoform X1 [K12881]
* 121534113: nuclear cap-binding protein subunit 1 isoform X1 [K12882]
* 121541847: nuclear cap-binding protein subunit 1 isoform X1 [K12882]
* ncbp2 (121534114): nuclear cap-binding protein subunit 2 isoform X1 [K12883]
* 121539924: nuclear cap-binding protein subunit 2 [K12883]
* 121543167: RNA-binding motif protein, X chromosome-like isoform X1 [K12885]
* 121573522: heterogeneous nuclear ribonucleoprotein K-like isoform X1 [K12886]
* 121533587: heterogeneous nuclear ribonucleoprotein M-like isoform X1 [K12887]
* hnrnpua (121539389): heterogeneous nuclear ribonucleoprotein U [K12888]
* 121548621: heterogeneous nuclear ribonucleoprotein U [K12888]
* 121552772: heterogeneous nuclear ribonucleoprotein U [K12888]
* 121542075: serine/arginine-rich splicing factor 1B [K12890]
* 121559714: serine/arginine-rich splicing factor 1B-like [K12890]
* 121560048: serine/arginine-rich splicing factor 1B-like isoform X1 [K12890]
* 121567957: serine/arginine-rich splicing factor 1B isoform X1 [K12890]
* 121547715: serine/arginine-rich splicing factor 2 [K12891]
* 121551111: serine/arginine-rich splicing factor 2-like isoform X1 [K12891]
* 121575514: serine/arginine-rich splicing factor 2 [K12891]
* 121585160: serine/arginine-rich splicing factor 2 isoform X1 [K12891]
* 121575063: serine/arginine-rich splicing factor 3 [K12892]
* 121575289: serine/arginine-rich splicing factor 3 isoform X1 [K12892]
* 121577646: serine/arginine-rich splicing factor 3 isoform X1 [K12892]
* 121578174: serine/arginine-rich splicing factor 3 [K12892]
* 121538128: serine/arginine-rich splicing factor 6 [K12893]
* 121539086: serine/arginine-rich splicing factor 5 [K12893]
* 121544590: serine/arginine-rich splicing factor 5 isoform X1 [K12893]
* 121545472: serine/arginine-rich splicing factor 6 [K12893]
* 121548533: serine/arginine-rich splicing factor 5 isoform X1 [K12893]
* 121552576: serine/arginine-rich splicing factor 5 isoform X1 [K12893]
* 121572247: serine/arginine-rich splicing factor 6 [K12893]
* 121578691: serine/arginine-rich splicing factor 6-like [K12893]
* 121586800: serine/arginine-rich splicing factor 4 [K12893]
* 121564023: serine/arginine-rich splicing factor 7 isoform X1 [K12896]
* 121567521: serine/arginine-rich splicing factor 7 isoform X1 [K12896]
* 121572353: serine/arginine-rich splicing factor 7 isoform X1 [K12896]
* 121573973: serine/arginine-rich splicing factor 7-like isoform X1 [K12896]
* 121579286: serine/arginine-rich splicing factor 7-like [K12896]
* 121579288: serine/arginine-rich splicing factor 7-like isoform X1 [K12896]
* 123480986: serine/arginine-rich splicing factor 7-like isoform X1 [K12896]
* 121572053: transformer-2 protein homolog alpha [K12897]
* 121572349: eukaryotic initiation factor 4A-III [K13025; EC 5.6.2.7]
* 123485531: eukaryotic initiation factor 4A-III [K13025; EC 5.6.2.7]
* 121571111: splicing factor 1 isoform X1 [K13095]
* 121550325: RNA-binding protein FUS [K13098]
* taf15 (121561315): TATA-binding protein-associated factor 2N isoform X1 [K13098]
* 121567326: RNA-binding protein FUS [K13098]
* 123491218: RNA-binding protein FUS [K13098]
* bud13 (121558440): pre-mRNA-splicing factor CWC26 [K13106]
* 121573754: THO complex subunit 5 homolog isoform X1 [K13174]
* 121584928: THO complex subunit 5 homolog isoform X1 [K13174]
* 121550328: THO complex subunit 6 homolog [K13175]
* 123491223: THO complex subunit 6 homolog [K13175]
* thoc7 (123492080): THO complex subunit 7 homolog [K13176]
* 121532371: U2 spliceosomal RNA [K14277]
* 121532435: U2 spliceosomal RNA [K14277]
* 121552984: U2 spliceosomal RNA [K14277]
* 121553107: U2 spliceosomal RNA [K14277]
* 121553108: U2 spliceosomal RNA [K14277]
* 121553115: U2 spliceosomal RNA [K14277]
* 121553131: U2 spliceosomal RNA [K14277]
* 121553132: U2 spliceosomal RNA [K14277]
* 121553134: U2 spliceosomal RNA [K14277]
* 121560094: U2 spliceosomal RNA [K14277]
* 121562003: U2 spliceosomal RNA [K14277]
* 121563349: U2 spliceosomal RNA [K14277]
* 121563732: U2 spliceosomal RNA [K14277]
* 123485959: U2 spliceosomal RNA [K14277]
* 123487290: U2 spliceosomal RNA [K14277]
* 123487733: U2 spliceosomal RNA [K14277]
* 123490688: U2 spliceosomal RNA [K14277]
* 121538685: U5 spliceosomal RNA [K14279]
* 121550126: U5 spliceosomal RNA [K14279]
* 121550127: U5 spliceosomal RNA [K14279]
* 121550131: U5 spliceosomal RNA [K14279]
* 121550132: U5 spliceosomal RNA [K14279]
* 121552970: U5 spliceosomal RNA [K14279]
* 121552977: U5 spliceosomal RNA [K14279]
* 121552979: U5 spliceosomal RNA [K14279]
* 121552985: U5 spliceosomal RNA [K14279]
* 121552986: U5 spliceosomal RNA [K14279]
* 121552988: U5 spliceosomal RNA [K14279]
* 121553005: U5 spliceosomal RNA [K14279]
* 121555458: U5 spliceosomal RNA [K14279]
* 121555459: U5 spliceosomal RNA [K14279]
* 121558787: U5 spliceosomal RNA [K14279]
* 121561374: U5 spliceosomal RNA [K14279]
* 121565531: U5 spliceosomal RNA [K14279]
* 121565533: U5 spliceosomal RNA [K14279]
* 123486731: U5 spliceosomal RNA [K14279]
* casc3 (121569658): LOW QUALITY PROTEIN: protein CASC3 [K14323]
* 123491211: protein CASC3-like isoform X1 [K14323]
* 121573826: serine/arginine-rich splicing factor 9-like [K21123]
* 121573894: serine/arginine-rich splicing factor 9 isoform X1 [K21123]
* 121582342: serine/arginine-rich splicing factor 9 [K21123]
* 121584914: serine/arginine-rich splicing factor 9 [K21123]
* cwc25 (121533994): pre-mRNA-splicing factor CWC25 [K28450]
* yju2 (121560185): splicing factor YJU2 [K28527]

The pathway described above: Spliceosome - Coregonus clupeaformis (lake whitefish)
KEGG pathway cclu03040
Class: Genetic Information Processing > Transcription

After transcription, eukaryotic mRNA precursors contain protein-coding exons and noncoding introns. In the following splicing, introns are excised and exons are joined by a macromolecular complex, the spliceosome. The standard spliceosome is made up of five small nuclear ribonucleoproteins (snRNPs), U1, U2, U4, U5, and U6 snRNPs, and several spliceosome-associated proteins (SAPs). Spliceosomes are not a simple stable complex, but a dynamic family of particles that assemble on the mRNA precursor and help fold it into a conformation that allows transesterification to proceed. Various spliceosome forms (e.g. A-, B- and C-complexes) have been identified.
